A KEGG organism pathway
Organism: Mesorhizobium amorphae (Prokaryotes > Bacteria > Alphaproteobacteria > Mesorhizobium)
Derived from the reference map by orthology, which does not show that the pathway is active here.

## Genes
* A6B35_19735: preprotein translocase subunit SecY [K03076]
* A6B35_19915: preprotein translocase subunit SecE [K03073]
* A6B35_18895: preprotein translocase subunit SecG [K03075]
* A6B35_21125: protein translocase subunit SecDF [K12257]
* A6B35_21130: preprotein translocase subunit YajC [K03210]
* A6B35_04715: membrane protein insertase YidC [K03217]
* A6B35_00370: preprotein translocase subunit SecA [K03070; EC 7.4.2.8]
* A6B35_25190: prepilin peptidase [K03070; EC 7.4.2.8]
* A6B35_03880: protein-export chaperone SecB [K03071]
* A6B35_03515: signal recognition particle protein [K03106; EC 3.6.5.4]
* ffs (A6B35_07405): signal recognition particle sRNA small type [K01983]
* A6B35_03345: signal recognition particle-docking protein FtsY [K03110]
* A6B35_21175: preprotein translocase subunit TatA [K03116]
* A6B35_21170: twin arginine-targeting protein translocase TatB [K03117]
* A6B35_21165: preprotein translocase subunit TatC [K03118]
* A6B35_12935: S26 family signal peptidase [K03100; EC 3.4.21.89]
* A6B35_28885: signal peptidase II [K03101; EC 3.4.23.36]

This pathway is Protein export - Mesorhizobium amorphae.
KEGG pathway mamo03060
Class: Genetic Information Processing > Folding, sorting and degradation
